Organism: Chlamydomonas reinhardtii
Source: MapMan bin assignment (MapMan 3, JGI v5.5)

Regulation of transcription (2):
- CHLRE_08g375400v5 (uncharacterized protein)
- CHLRE_14g612100v5 (uncharacterized protein)

MapMan bin: cell > motility > eukaryotes > flagellar adhesion and gamete fusion;RNA
Parent bin: cell > motility > eukaryotes
Child terms with annotated genes: cell > motility > eukaryotes > flagellar adhesion and gamete fusion;RNA > regulation of transcription (2)
